One subsystem of EMBL GEMs Streptacidiphilus albus JL83, a genome-scale metabolic model of Streptacidiphilus albus JL83: 3 reactions and 5 genes.
The model file names no subsystems; reactions are grouped by the subsystem or pathway that their identifiers have in BiGG, VMH, KEGG or MetaCyc, so a group may be only a fragment of its pathway.

- L-Alanine + H2O + Nicotinamide adenine dinucleotide => H+ + Nicotinamide adenine dinucleotide - reduced + Ammonium + Pyruvate in the cytosol. L-alanine dehydrogenase (EC 1.4.1.1), encoded by WP_034087119.1 or WP_034090553.1.
- N2-Acetyl-L-ornithine + L-Glutamate <=> N-Acetyl-L-glutamate + Ornithine in the cytosol. Ornithine transacetylase (EC 2.3.1.35), encoded by WP_034088154.1 or WP_034091185.1.
- ATP + Coenzyme A + Indole 3 acetate => AMP + Diphosphate + S-2-(indol-3-yl)acetyl-CoA in the cytosol. Phenylacetate-CoA ligase (indoleacetate), encoded by WP_042440921.1.

Subsystem: Amino Acid Metabolism